Regulon: Lus10030452.g targets
Species: Linum usitatissimum
Database: PlantRegMap
Method: promoter motif matches that lie in conserved elements or pass the FunTFBS conservation filter

Targets with a functional binding site (FunTFBS) (12):
Lus10004599.g, Lus10016133.g, Lus10017290.g, Lus10018698.g, Lus10025461.g, Lus10027263.g, Lus10027264.g, Lus10029205.g, Lus10032585.g, Lus10035333.g, Lus10038699.g, Lus10039129.g
